Ether lipid biosynthesis in Taeniopygia guttata

Class: Glycerolipid metabolism. Proteins placed by automatic annotation (unreviewed entries).

Member: alkylglycerone-phosphate synthase (EC 2.5.1.26). Genes: AGPS (H0ZFI1)
  a long chain fatty alcohol + a 1-acylglycerone 3-phosphate = a 1-O-alkylglycerone 3-phosphate + a long-chain fatty acid + H(+) [RHEA:36171]
